Clusters of the STRING functional association network
Organism: Puccinia coronata
Each line gives the genes, then the name.

PCANC_16176 (Uncharacterized protein); PCANC_09137 (Uncharacterized protein); PCANC_23037 (Uncharacterized protein); PCANC_23455 (Uncharacterized protein); PCANC_04553 (Uncharacterized protein); PCANC_05948 (Uncharacterized protein) -> Fermentation, and Cell morphogenesis
PCANC_27216 (Uncharacterized protein); PCANC_26099 (Uncharacterized protein); PCANC_26096 (UBA domain-containing protein); PCANC_26097 (Uncharacterized protein); PCANC_26100 (Uncharacterized protein); PCANC_27453 (Uncharacterized protein); PCANC_13679 (Uncharacterized protein); PCANC_17512 (Uncharacterized protein); PCANC_08958 (Uncharacterized protein); PCANC_06043 (Uncharacterized protein); PCANC_27905 (Uncharacterized protein); PCANC_23254 (Uncharacterized protein); PCANC_22670 (Uncharacterized protein); PCANC_21048 (Uncharacterized protein); PCANC_24160 (Uncharacterized protein); PCANC_23884 (Uncharacterized protein); PCANC_15025 (Uncharacterized protein); PCANC_17911 (Uncharacterized protein); PCANC_10068 (Uncharacterized protein); PCANC_06583 (Uncharacterized protein); PCANC_06577 (Uncharacterized protein); PCANC_08188 (Uncharacterized protein); PCANC_08144 (Uncharacterized protein); PCANC_07727 (Uncharacterized protein); PCANC_10738 (Uncharacterized protein); PCANC_10740 (Uncharacterized protein); PCANC_04858 (Uncharacterized protein); PCANC_01911 (Uncharacterized protein); PCANC_01049 (Uncharacterized protein) -> Mixed, incl. HUWE1/REV1, ubiquitin-binding motif, and Protein polyubiquitination
PCANC_27216 (Uncharacterized protein); PCANC_26099 (Uncharacterized protein); PCANC_26096 (UBA domain-containing protein); PCANC_26097 (Uncharacterized protein); PCANC_27453 (Uncharacterized protein); PCANC_13679 (Uncharacterized protein); PCANC_17512 (Uncharacterized protein); PCANC_08958 (Uncharacterized protein); PCANC_06043 (Uncharacterized protein); PCANC_27905 (Uncharacterized protein); PCANC_23254 (Uncharacterized protein); PCANC_22670 (Uncharacterized protein); PCANC_21048 (Uncharacterized protein); PCANC_24160 (Uncharacterized protein); PCANC_23884 (Uncharacterized protein); PCANC_15025 (Uncharacterized protein); PCANC_17911 (Uncharacterized protein); PCANC_10068 (Uncharacterized protein); PCANC_06583 (Uncharacterized protein); PCANC_06577 (Uncharacterized protein); PCANC_08188 (Uncharacterized protein); PCANC_10738 (Uncharacterized protein); PCANC_04858 (Uncharacterized protein); PCANC_01049 (Uncharacterized protein) -> Mixed, incl. HUWE1/REV1, ubiquitin-binding motif, and Hobbit
PCANC_26099 (Uncharacterized protein); PCANC_26096 (UBA domain-containing protein); PCANC_26097 (Uncharacterized protein); PCANC_27453 (Uncharacterized protein); PCANC_13679 (Uncharacterized protein); PCANC_08958 (Uncharacterized protein); PCANC_06043 (Uncharacterized protein); PCANC_27905 (Uncharacterized protein); PCANC_23254 (Uncharacterized protein); PCANC_21048 (Uncharacterized protein); PCANC_24160 (Uncharacterized protein); PCANC_23884 (Uncharacterized protein); PCANC_15025 (Uncharacterized protein); PCANC_17911 (Uncharacterized protein); PCANC_06583 (Uncharacterized protein); PCANC_06577 (Uncharacterized protein); PCANC_08188 (Uncharacterized protein); PCANC_04858 (Uncharacterized protein); PCANC_01049 (Uncharacterized protein) -> Mixed, incl. Ubiquitin associated domain, and Hobbit
PCANC_26099 (Uncharacterized protein); PCANC_26096 (UBA domain-containing protein); PCANC_26097 (Uncharacterized protein); PCANC_27453 (Uncharacterized protein); PCANC_13679 (Uncharacterized protein); PCANC_08958 (Uncharacterized protein); PCANC_27905 (Uncharacterized protein); PCANC_23254 (Uncharacterized protein); PCANC_21048 (Uncharacterized protein); PCANC_23884 (Uncharacterized protein); PCANC_17911 (Uncharacterized protein); PCANC_06583 (Uncharacterized protein); PCANC_04858 (Uncharacterized protein) -> Mixed, incl. Hobbit, and Ubiquitin associated domain
PCANC_26096 (UBA domain-containing protein); PCANC_26097 (Uncharacterized protein); PCANC_27453 (Uncharacterized protein); PCANC_27905 (Uncharacterized protein); PCANC_23254 (Uncharacterized protein); PCANC_21048 (Uncharacterized protein); PCANC_17911 (Uncharacterized protein) -> Mixed, incl. Hobbit, and Ubiquitin associated domain
PCANC_26662 (Uncharacterized protein); PCANC_25118 (Uncharacterized protein); PCANC_27821 (Uncharacterized protein); PCANC_27822 (Uncharacterized protein); PCANC_26961 (Uncharacterized protein); PCANC_26176 (CBFD_NFYB_HMF domain-containing protein); PCANC_13338 (RFX-type winged-helix domain-containing protein); PCANC_11854 (Uncharacterized protein); PCANC_08348 (Uncharacterized protein); PCANC_28846 (Uncharacterized protein); PCANC_25916 (Uncharacterized protein); PCANC_18574 (Uncharacterized protein); PCANC_18595 (Uncharacterized protein); PCANC_21522 (Uncharacterized protein); PCANC_26103 (Uncharacterized protein); PCANC_22378 (Uncharacterized protein); PCANC_23710 (DUF3535 domain-containing protein); PCANC_23711 (Uncharacterized protein); PCANC_05501 (CBFD_NFYB_HMF domain-containing protein); PCANC_17442 (Uncharacterized protein); PCANC_12163 (Uncharacterized protein); PCANC_06965 (Uncharacterized protein); PCANC_02036 (Uncharacterized protein); PCANC_00779 (RFX-type winged-helix domain-containing protein); PCANC_00498 (CBFD_NFYB_HMF domain-containing protein) -> TATA-binding protein-associated factor Mot1, and Negative cofactor 2 complex
PCANC_26662 (Uncharacterized protein); PCANC_25118 (Uncharacterized protein); PCANC_27821 (Uncharacterized protein); PCANC_27822 (Uncharacterized protein); PCANC_26176 (CBFD_NFYB_HMF domain-containing protein); PCANC_13338 (RFX-type winged-helix domain-containing protein); PCANC_11854 (Uncharacterized protein); PCANC_08348 (Uncharacterized protein); PCANC_28846 (Uncharacterized protein); PCANC_25916 (Uncharacterized protein); PCANC_18574 (Uncharacterized protein); PCANC_18595 (Uncharacterized protein); PCANC_21522 (Uncharacterized protein); PCANC_22378 (Uncharacterized protein); PCANC_23711 (Uncharacterized protein); PCANC_05501 (CBFD_NFYB_HMF domain-containing protein); PCANC_17442 (Uncharacterized protein); PCANC_06965 (Uncharacterized protein); PCANC_00779 (RFX-type winged-helix domain-containing protein); PCANC_00498 (CBFD_NFYB_HMF domain-containing protein) -> TATA-binding protein-associated factor Mot1, and Negative cofactor 2 complex
PCANC_25118 (Uncharacterized protein); PCANC_27821 (Uncharacterized protein); PCANC_26176 (CBFD_NFYB_HMF domain-containing protein); PCANC_28846 (Uncharacterized protein); PCANC_25916 (Uncharacterized protein); PCANC_18574 (Uncharacterized protein); PCANC_18595 (Uncharacterized protein); PCANC_22378 (Uncharacterized protein); PCANC_23711 (Uncharacterized protein); PCANC_05501 (CBFD_NFYB_HMF domain-containing protein); PCANC_00498 (CBFD_NFYB_HMF domain-containing protein) -> TATA-binding protein-associated factor Mot1, and Negative cofactor 2 complex
PCANC_26176 (CBFD_NFYB_HMF domain-containing protein); PCANC_25916 (Uncharacterized protein); PCANC_22378 (Uncharacterized protein); PCANC_23711 (Uncharacterized protein); PCANC_05501 (CBFD_NFYB_HMF domain-containing protein); PCANC_00498 (CBFD_NFYB_HMF domain-containing protein) -> Negative cofactor 2 complex, and TATA-binding protein-associated factor Mot1
PCANC_26662 (Uncharacterized protein); PCANC_27822 (Uncharacterized protein); PCANC_11854 (Uncharacterized protein); PCANC_08348 (Uncharacterized protein); PCANC_00779 (RFX-type winged-helix domain-containing protein) -> Mixed, incl. RFX DNA-binding domain, and Mot1, ATP-binding domain
PCANC_27666 (Uncharacterized protein); PCANC_08679 (Uncharacterized protein); PCANC_24147 (Uncharacterized protein); PCANC_23656 (Uncharacterized protein); PCANC_20756 (Uncharacterized protein); PCANC_16582 (DDE Tnp4 domain-containing protein); PCANC_16812 (Uncharacterized protein); PCANC_12118 (Uncharacterized protein); PCANC_07918 (Uncharacterized protein); PCANC_27256 (Uncharacterized protein); PCANC_10268 (Uncharacterized protein); PCANC_00665 (Uncharacterized protein) -> Mostly uncharacterized, incl. Harbinger transposase-derived nuclease domain
PCANC_24147 (Uncharacterized protein); PCANC_20756 (Uncharacterized protein); PCANC_12118 (Uncharacterized protein); PCANC_27256 (Uncharacterized protein); PCANC_10268 (Uncharacterized protein); PCANC_00665 (Uncharacterized protein) -> Uncharacterized
PCANC_15995 (Uncharacterized protein); PCANC_27987 (COesterase domain-containing protein); PCANC_18883 (Uncharacterized protein); PCANC_18880 (Uncharacterized protein); PCANC_24540 (Uncharacterized protein); PCANC_17810 (Uncharacterized protein); PCANC_24199 (COesterase domain-containing protein); PCANC_16096 (Uncharacterized protein); PCANC_20450 (Uncharacterized protein); PCANC_19196 (Carboxylic ester hydrolase); PCANC_05593 (FAD-binding PCMH-type domain-containing protein); PCANC_18027 (Uncharacterized protein); PCANC_20892 (Uncharacterized protein); PCANC_18893 (Uncharacterized protein); PCANC_13892 (Peptidase_S8 domain-containing protein); PCANC_18526 (Glyco_hydro_2_N domain-containing protein); PCANC_17932 (Peptidase_M48 domain-containing protein); PCANC_17189 (Carboxylic ester hydrolase); PCANC_08836 (Uncharacterized protein); PCANC_09798 (EXS domain-containing protein); PCANC_12043 (Uncharacterized protein); PCANC_09874 (Uncharacterized protein); PCANC_16818 (CAAX prenyl protease); PCANC_08252 (Uncharacterized protein); PCANC_03031 (Peptidase_M48 domain-containing protein); PCANC_24742 (COesterase domain-containing protein); PCANC_20798 (COesterase domain-containing protein); PCANC_16426 (Carboxylic ester hydrolase); PCANC_11533 (Peptidase_S8 domain-containing protein); PCANC_09344 (BHLH domain-containing protein); PCANC_06991 (Uncharacterized protein); PCANC_18881 (Uncharacterized protein); PCANC_07011 (Uncharacterized protein); PCANC_06989 (Uncharacterized protein); PCANC_06988 (Peptidase_S8 domain-containing protein); PCANC_10847 (Protein-S-isoprenylcysteine O-methyltransferase); PCANC_08052 (Uncharacterized protein); PCANC_13772 (Lipase_3 domain-containing protein); PCANC_12882 (Uncharacterized protein); PCANC_12749 (COesterase domain-containing protein); PCANC_02557 (Carboxylic ester hydrolase); PCANC_14296 (Uncharacterized protein); PCANC_04333 (Uncharacterized protein); PCANC_08434 (Uncharacterized protein); PCANC_04216 (Uncharacterized protein); PCANC_04217 (Uncharacterized protein); PCANC_02282 (EXS domain-containing protein); PCANC_03946 (Carboxylic ester hydrolase); PCANC_04045 (Uncharacterized protein); PCANC_04037 (Uncharacterized protein); PCANC_01654 (CAAX prenyl protease); PCANC_01944 (Carboxylic ester hydrolase); PCANC_00726 (Uncharacterized protein); PCANC_00406 (Uncharacterized protein); PCANC_00308 (Protein farnesyltransferase subunit beta); PCANC_00385 (Uncharacterized protein) -> Mixed, incl. Aspirin ADME, and Carboxylesterase, type B
PCANC_27987 (COesterase domain-containing protein); PCANC_18883 (Uncharacterized protein); PCANC_18880 (Uncharacterized protein); PCANC_24199 (COesterase domain-containing protein); PCANC_20450 (Uncharacterized protein); PCANC_19196 (Carboxylic ester hydrolase); PCANC_05593 (FAD-binding PCMH-type domain-containing protein); PCANC_18893 (Uncharacterized protein); PCANC_13892 (Peptidase_S8 domain-containing protein); PCANC_18526 (Glyco_hydro_2_N domain-containing protein); PCANC_17189 (Carboxylic ester hydrolase); PCANC_09798 (EXS domain-containing protein); PCANC_12043 (Uncharacterized protein); PCANC_08252 (Uncharacterized protein); PCANC_24742 (COesterase domain-containing protein); PCANC_20798 (COesterase domain-containing protein); PCANC_16426 (Carboxylic ester hydrolase); PCANC_11533 (Peptidase_S8 domain-containing protein); PCANC_06991 (Uncharacterized protein); PCANC_06989 (Uncharacterized protein); PCANC_06988 (Peptidase_S8 domain-containing protein); PCANC_13772 (Lipase_3 domain-containing protein); PCANC_12749 (COesterase domain-containing protein); PCANC_02557 (Carboxylic ester hydrolase); PCANC_14296 (Uncharacterized protein); PCANC_04333 (Uncharacterized protein); PCANC_08434 (Uncharacterized protein); PCANC_02282 (EXS domain-containing protein); PCANC_03946 (Carboxylic ester hydrolase); PCANC_01944 (Carboxylic ester hydrolase); PCANC_00406 (Uncharacterized protein) -> Aspirin ADME, and Carboxylesterase type B, active site
PCANC_27987 (COesterase domain-containing protein); PCANC_18880 (Uncharacterized protein); PCANC_24199 (COesterase domain-containing protein); PCANC_20450 (Uncharacterized protein); PCANC_19196 (Carboxylic ester hydrolase); PCANC_05593 (FAD-binding PCMH-type domain-containing protein); PCANC_18893 (Uncharacterized protein); PCANC_13892 (Peptidase_S8 domain-containing protein); PCANC_18526 (Glyco_hydro_2_N domain-containing protein); PCANC_17189 (Carboxylic ester hydrolase); PCANC_09798 (EXS domain-containing protein); PCANC_08252 (Uncharacterized protein); PCANC_24742 (COesterase domain-containing protein); PCANC_20798 (COesterase domain-containing protein); PCANC_16426 (Carboxylic ester hydrolase); PCANC_11533 (Peptidase_S8 domain-containing protein); PCANC_13772 (Lipase_3 domain-containing protein); PCANC_12749 (COesterase domain-containing protein); PCANC_02557 (Carboxylic ester hydrolase); PCANC_14296 (Uncharacterized protein); PCANC_04333 (Uncharacterized protein); PCANC_08434 (Uncharacterized protein); PCANC_02282 (EXS domain-containing protein); PCANC_03946 (Carboxylic ester hydrolase); PCANC_01944 (Carboxylic ester hydrolase); PCANC_00406 (Uncharacterized protein) -> Mixed, incl. Carboxylesterase, type B, and Peroxiredoxin-like 2A/B/C
PCANC_19196 (Carboxylic ester hydrolase); PCANC_05593 (FAD-binding PCMH-type domain-containing protein); PCANC_18893 (Uncharacterized protein); PCANC_13892 (Peptidase_S8 domain-containing protein); PCANC_18526 (Glyco_hydro_2_N domain-containing protein); PCANC_17189 (Carboxylic ester hydrolase); PCANC_09798 (EXS domain-containing protein); PCANC_24742 (COesterase domain-containing protein); PCANC_16426 (Carboxylic ester hydrolase); PCANC_12749 (COesterase domain-containing protein); PCANC_02557 (Carboxylic ester hydrolase); PCANC_14296 (Uncharacterized protein); PCANC_04333 (Uncharacterized protein); PCANC_02282 (EXS domain-containing protein); PCANC_03946 (Carboxylic ester hydrolase); PCANC_01944 (Carboxylic ester hydrolase) -> Carboxylesterase, type B, and EXS family
PCANC_19196 (Carboxylic ester hydrolase); PCANC_18526 (Glyco_hydro_2_N domain-containing protein); PCANC_17189 (Carboxylic ester hydrolase); PCANC_24742 (COesterase domain-containing protein); PCANC_16426 (Carboxylic ester hydrolase); PCANC_12749 (COesterase domain-containing protein); PCANC_02557 (Carboxylic ester hydrolase); PCANC_04333 (Uncharacterized protein); PCANC_03946 (Carboxylic ester hydrolase); PCANC_01944 (Carboxylic ester hydrolase) -> Carboxylesterase, type B
PCANC_19196 (Carboxylic ester hydrolase); PCANC_18526 (Glyco_hydro_2_N domain-containing protein); PCANC_17189 (Carboxylic ester hydrolase); PCANC_04333 (Uncharacterized protein); PCANC_01944 (Carboxylic ester hydrolase) -> Carboxylesterase type B, active site, and Beta-glucuronidase activity
PCANC_05593 (FAD-binding PCMH-type domain-containing protein); PCANC_18893 (Uncharacterized protein); PCANC_09798 (EXS domain-containing protein); PCANC_14296 (Uncharacterized protein); PCANC_02282 (EXS domain-containing protein) -> EXS family, and Acetoacetate decarboxylase domain superfamily
PCANC_20450 (Uncharacterized protein); PCANC_08252 (Uncharacterized protein); PCANC_13772 (Lipase_3 domain-containing protein); PCANC_08434 (Uncharacterized protein); PCANC_00406 (Uncharacterized protein) -> Peroxiredoxin-like 2A/B/C, and Animal haem peroxidase
PCANC_15995 (Uncharacterized protein); PCANC_24540 (Uncharacterized protein); PCANC_16096 (Uncharacterized protein); PCANC_18027 (Uncharacterized protein); PCANC_20892 (Uncharacterized protein); PCANC_17932 (Peptidase_M48 domain-containing protein); PCANC_08836 (Uncharacterized protein); PCANC_09874 (Uncharacterized protein); PCANC_16818 (CAAX prenyl protease); PCANC_03031 (Peptidase_M48 domain-containing protein); PCANC_09344 (BHLH domain-containing protein); PCANC_10847 (Protein-S-isoprenylcysteine O-methyltransferase); PCANC_08052 (Uncharacterized protein); PCANC_12882 (Uncharacterized protein); PCANC_04216 (Uncharacterized protein); PCANC_04217 (Uncharacterized protein); PCANC_01654 (CAAX prenyl protease); PCANC_00726 (Uncharacterized protein); PCANC_00308 (Protein farnesyltransferase subunit beta); PCANC_00385 (Uncharacterized protein) -> Mixed, incl. Protein prenyltransferase activity, and Peptidase M48
PCANC_15995 (Uncharacterized protein); PCANC_24540 (Uncharacterized protein); PCANC_16096 (Uncharacterized protein); PCANC_20892 (Uncharacterized protein); PCANC_17932 (Peptidase_M48 domain-containing protein); PCANC_08836 (Uncharacterized protein); PCANC_16818 (CAAX prenyl protease); PCANC_03031 (Peptidase_M48 domain-containing protein); PCANC_09344 (BHLH domain-containing protein); PCANC_10847 (Protein-S-isoprenylcysteine O-methyltransferase); PCANC_08052 (Uncharacterized protein); PCANC_12882 (Uncharacterized protein); PCANC_01654 (CAAX prenyl protease); PCANC_00308 (Protein farnesyltransferase subunit beta); PCANC_00385 (Uncharacterized protein) -> CAAX-protein geranylgeranyltransferase complex, and Peptidase M48
PCANC_24540 (Uncharacterized protein); PCANC_08836 (Uncharacterized protein); PCANC_16818 (CAAX prenyl protease); PCANC_10847 (Protein-S-isoprenylcysteine O-methyltransferase); PCANC_08052 (Uncharacterized protein); PCANC_01654 (CAAX prenyl protease); PCANC_00308 (Protein farnesyltransferase subunit beta) -> CAAX-box protein processing, and Protein farnesylation
PCANC_15995 (Uncharacterized protein); PCANC_20892 (Uncharacterized protein); PCANC_09344 (BHLH domain-containing protein); PCANC_12882 (Uncharacterized protein); PCANC_00385 (Uncharacterized protein) -> CAAX-protein geranylgeranyltransferase complex
PCANC_20485 (UBIQUITIN_CONJUGAT_2 domain-containing protein); PCANC_18180 (Uncharacterized protein); PCANC_17504 (Uncharacterized protein); PCANC_15419 (FH2 domain-containing protein); PCANC_12281 (Uncharacterized protein); PCANC_08638 (Uncharacterized protein); PCANC_22144 (Uncharacterized protein); PCANC_06106 (Expansin-like EG45 domain-containing protein); PCANC_12499 (Uncharacterized protein); PCANC_10513 (Uncharacterized protein); PCANC_11408 (Uncharacterized protein); PCANC_07282 (Uncharacterized protein); PCANC_02153 (UBIQUITIN_CONJUGAT_2 domain-containing protein); PCANC_02185 (UBIQUITIN_CONJUGAT_2 domain-containing protein); PCANC_03871 (Uncharacterized protein) -> Mixed, incl. Lysosomal transport, and Retinoic acid induced 16-like protein
PCANC_20485 (UBIQUITIN_CONJUGAT_2 domain-containing protein); PCANC_17504 (Uncharacterized protein); PCANC_22144 (Uncharacterized protein); PCANC_10513 (Uncharacterized protein); PCANC_02153 (UBIQUITIN_CONJUGAT_2 domain-containing protein); PCANC_02185 (UBIQUITIN_CONJUGAT_2 domain-containing protein) -> Endosome to lysosome transport, and Retinoic acid induced 16-like protein
PCANC_15419 (FH2 domain-containing protein); PCANC_12281 (Uncharacterized protein); PCANC_08638 (Uncharacterized protein); PCANC_06106 (Expansin-like EG45 domain-containing protein); PCANC_03871 (Uncharacterized protein) -> Mixed, incl. Formin Homology 2 Domain, and RlpA-like protein, double-psi beta-barrel domain
PCANC_28791 (Uncharacterized protein); PCANC_26768 (Uncharacterized protein); PCANC_28201 (Uncharacterized protein); PCANC_23035 (Uncharacterized protein); PCANC_23047 (Uncharacterized protein); PCANC_26669 (Uncharacterized protein); PCANC_14890 (Uncharacterized protein) -> Mixed, incl. Spliceosomal complex disassembly, and Oligopeptide transmembrane transport
PCANC_19886 (Uncharacterized protein); PCANC_24834 (ELMO domain-containing protein); PCANC_23155 (Uncharacterized protein); PCANC_09226 (Uncharacterized protein); PCANC_18449 (Methyltransferase-like protein); PCANC_09334 (TLDc domain-containing protein); PCANC_19329 (Uncharacterized protein); PCANC_16817 (EVE domain-containing protein); PCANC_14510 (tRNA_int_endo domain-containing protein); PCANC_12909 (C2H2-type domain-containing protein); PCANC_15969 (Uncharacterized protein); PCANC_15129 (tRNA_int_end_N2 domain-containing protein); PCANC_09426 (TLDc domain-containing protein); PCANC_07159 (Endonuclease); PCANC_01440 (Uncharacterized protein); PCANC_10921 (Uncharacterized protein); PCANC_12081 (Uncharacterized protein); PCANC_06064 (DUF2431 domain-containing protein); PCANC_05406 (Uncharacterized protein); PCANC_25080 (Glucose-6-phosphate 1-epimerase); PCANC_22889 (Uncharacterized protein); PCANC_22434 (Uncharacterized protein); PCANC_24027 (Uncharacterized protein); PCANC_24373 (Uncharacterized protein); PCANC_24745 (Uncharacterized protein); PCANC_23132 (SAM-dependent MTase TRM10-type domain-containing protein); PCANC_20964 (Uncharacterized protein); PCANC_20750 (Sen15 domain-containing protein); PCANC_06775 (Uncharacterized protein); PCANC_18610 (Uncharacterized protein); PCANC_17162 (Yae1_N domain-containing protein); PCANC_00014 (Uncharacterized protein); PCANC_13877 (Uncharacterized protein); PCANC_17423 (Uncharacterized protein); PCANC_07007 (SAM-dependent MTase TRM10-type domain-containing protein); PCANC_20908 (tRNA(His) guanylyltransferase); PCANC_07713 (Uncharacterized protein); PCANC_09526 (Methyltransferase-like protein); PCANC_16939 (tRNA(His) guanylyltransferase); PCANC_09728 (WD_REPEATS_REGION domain-containing protein); PCANC_08508 (ELMO domain-containing protein); EFM4 (Protein-lysine N-methyltransferase EFM4); PCANC_14357 (DUF4110 domain-containing protein); PCANC_26727 (Yae1_N domain-containing protein); PCANC_07095 (Lactamase_B domain-containing protein); PCANC_05552 (tRNA_int_end_N2 domain-containing protein); PCANC_06190 (tRNA_int_endo domain-containing protein); PCANC_03609 (Endonuclease); PCANC_03771 (Uncharacterized protein); PCANC_05601 (Uncharacterized protein); PCANC_03659 (Uncharacterized protein); PCANC_02994 (Uncharacterized protein); PCANC_04084 (Uncharacterized protein); PCANC_04849 (Arginine N-methyltransferase 2); PCANC_01653 (EVE domain-containing protein); PCANC_00048 (DNL-type domain-containing protein); EFM4-2 (Protein-lysine N-methyltransferase EFM4) -> Mixed, incl. tRNA splicing, via endonucleolytic cleavage and ligation, and S-adenosylmethionine-dependent methyltransferase activity
PCANC_19886 (Uncharacterized protein); PCANC_24834 (ELMO domain-containing protein); PCANC_23155 (Uncharacterized protein); PCANC_09226 (Uncharacterized protein); PCANC_18449 (Methyltransferase-like protein); PCANC_09334 (TLDc domain-containing protein); PCANC_12909 (C2H2-type domain-containing protein); PCANC_15969 (Uncharacterized protein); PCANC_09426 (TLDc domain-containing protein); PCANC_07159 (Endonuclease); PCANC_10921 (Uncharacterized protein); PCANC_12081 (Uncharacterized protein); PCANC_06064 (DUF2431 domain-containing protein); PCANC_05406 (Uncharacterized protein); PCANC_25080 (Glucose-6-phosphate 1-epimerase); PCANC_22889 (Uncharacterized protein); PCANC_22434 (Uncharacterized protein); PCANC_24027 (Uncharacterized protein); PCANC_24373 (Uncharacterized protein); PCANC_24745 (Uncharacterized protein); PCANC_23132 (SAM-dependent MTase TRM10-type domain-containing protein); PCANC_20964 (Uncharacterized protein); PCANC_18610 (Uncharacterized protein); PCANC_00014 (Uncharacterized protein); PCANC_13877 (Uncharacterized protein); PCANC_17423 (Uncharacterized protein); PCANC_07007 (SAM-dependent MTase TRM10-type domain-containing protein); PCANC_20908 (tRNA(His) guanylyltransferase); PCANC_07713 (Uncharacterized protein); PCANC_09526 (Methyltransferase-like protein); PCANC_16939 (tRNA(His) guanylyltransferase); PCANC_09728 (WD_REPEATS_REGION domain-containing protein); PCANC_08508 (ELMO domain-containing protein); EFM4 (Protein-lysine N-methyltransferase EFM4); PCANC_14357 (DUF4110 domain-containing protein); PCANC_07095 (Lactamase_B domain-containing protein); PCANC_03609 (Endonuclease); PCANC_03771 (Uncharacterized protein); PCANC_03659 (Uncharacterized protein); PCANC_02994 (Uncharacterized protein); PCANC_04084 (Uncharacterized protein); PCANC_04849 (Arginine N-methyltransferase 2); PCANC_00048 (DNL-type domain-containing protein); EFM4-2 (Protein-lysine N-methyltransferase EFM4) -> Mixed, incl. S-adenosylmethionine-dependent methyltransferase activity, and tRNA 3-trailer cleavage, endonucleolytic
